Biosynthesis of various plant secondary metabolites - Lysobacter auxotrophicus
KEGG pathway laux00999
Organism: Lysobacter auxotrophicus (Prokaryotes > Bacteria > other Gammaproteobacteria > Lysobacter)
Genes are placed on KEGG's reference pathway by orthology. The organism may not use every step.
Class: Metabolism > Biosynthesis of other secondary metabolites

## Reactions
- L-Methionine => S-Adenosyl-L-methionine. Orthophosphate + Diphosphate + S-Adenosyl-L-methionine <=> ATP + L-Methionine + H2O (R00177, EC 2.5.1.6). Catalysed by S-adenosylmethionine synthetase: metK (LA521A_29940).
- cis-beta-D-Glucosyl-2-hydroxycinnamate => cis-2-Hydroxycinnamate. cis-beta-D-Glucosyl-2-hydroxycinnamate + H2O <=> cis-2-Hydroxycinnamate + D-Glucose (R04998, EC 3.2.1.21). Catalysed by beta-glucosidase: LA521A_05260, LA521A_30210, LA521A_36540.
- 3-Dehydroshikimate => 3,5-Dehydroshikimate. 3-Dehydroshikimate + NADP+ <=> 3,5-Dehydroshikimate + NADPH + H+ (R12885, EC 1.1.1.25). Catalysed by shikimate dehydrogenase: aroE (LA521A_02540).
